Chlorophyll biosynthesis in Roseobacter denitrificans OCh 114

Class: Porphyrin-containing compound metabolism. Proteins placed by automatic annotation (unreviewed entries).

Member: hydroxymethylbilane synthase (EC 2.5.1.61). Genes: hemC (RD1_1283, Q16AR4)
  4 porphobilinogen + H2O = hydroxymethylbilane + 4 NH4(+) [RHEA:13185]
Member: magnesium-protoporphyrin IX monomethyl ester (oxidative) cyclase (EC 1.14.13.81). Genes: acsF (RD1_0129, Q16DS9)
  Mg-protoporphyrin IX 13-monomethyl ester + 3 NADPH + 3 O2 + 2 H(+) = 3,8-divinyl protochlorophyllide a + 3 NADP(+) + 5 H2O [RHEA:33235]
